Pathway: Nitrogen metabolism - Phanerochaete carnosa
KEGG pathway pco00910
Organism: Phanerochaete carnosa (Eukaryotes > Fungi > Basidiomycetes > Agaricomycetes)
The steps and any description are KEGG's general ones. This genome's genes are matched to them by orthology.
Class: Metabolism > Energy metabolism

The biological process of the nitrogen cycle is a complex interplay among different microorganisms catalyzing different reactions, where nitrogen is found in various oxidation states ranging from +5 in nitrate to -3 in ammonia. The core nitrogen cycle involves four reduction pathways and two oxidation pathways. Nitrogen fixation is the process of reducing atmospheric molecular nitrogen to ammonia, a biologically useful reduced form incorporated into amino acids and other vital compounds. The ability of fixing atmospheric nitrogen by the nitrogenase enzyme complex is present in restricted prokaryotes (diazotrophs). The other reduction pathways are assimilatory nitrate reduction and dissimilatory nitrate reduction both for conversion to ammonia, and denitrification. Denitrification is a respiration in which nitrate or nitrite is reduced as a terminal electron acceptor under low oxygen or anoxic conditions, producing gaseous nitrogen compounds (N2, NO and N2O) to the atmosphere. The two oxidation pathways are nitrification and anaerobic ammonium oxidation (anammox). Nitrification is the oxidation of ammonia (NH3) with oxygen into nitrite followed by the oxidation of nitrite into nitrate. The first step is performed by ammonia-oxidizing microorganisms (e.g., Nitrosomonas and Nitrosococcus) and the second step by nitrite-oxidizing microorganisms (e.g., Nitrobacter). Anammox is a biochemical process of oxidizing ammonium (NH4+) into dinitrogen gas (N2) using nitrite as an electron acceptor. It occurs in the anammoxosome, a membrane bound compartment inside the cytoplasm, of anammox bacteria (e.g., Planctomycetes).

Assimilatory nitrate reduction, nitrate => ammonia (module M00531, complete in this genome)
Step 1: Nitrate => Nitrite. Nitrite + NAD+ + H2O <=> Nitrate + NADH + H+ (R00794, EC 1.7.1.1, 1.7.1.2). Catalysed by nitrate reductase (NAD(P)H): PHACADRAFT_170854. Alternatively: Nitrite + NADP+ + H2O <=> Nitrate + NADPH + H+ (R00796, EC 1.7.1.2, 1.7.1.3). Catalysed by nitrate reductase (NAD(P)H): PHACADRAFT_170854.
Step 2: Nitrite => Ammonia. Ammonia + 3 NAD+ + 2 H2O <=> Nitrite + 3 NADH + 3 H+ (R00787, EC 1.7.1.4). Catalysed by nitrite reductase (NAD(P)H): PHACADRAFT_182112. Alternatively: Ammonia + 3 NADP+ + 2 H2O <=> Nitrite + 3 NADPH + 3 H+ (R00789, EC 1.7.1.4). Catalysed by nitrite reductase (NAD(P)H): PHACADRAFT_182112.

Further reactions
- Ammonia => L-Glutamine. ATP + L-Glutamate + Ammonia <=> ADP + Orthophosphate + L-Glutamine (R00253, EC 6.3.1.2). Catalysed by glutamine synthetase: PHACADRAFT_143255, PHACADRAFT_249534.
- L-Glutamate <=> Ammonia. L-Glutamate + NAD+ + H2O <=> 2-Oxoglutarate + Ammonia + NADH + H+ (R00243, EC 1.4.1.2). Catalysed by glutamate dehydrogenase: PHACADRAFT_265387.
- L-Glutamate <=> Ammonia. L-Glutamate + NADP+ + H2O <=> 2-Oxoglutarate + Ammonia + NADPH + H+ (R00248, EC 1.4.1.4). Catalysed by glutamate dehydrogenase (NADP+): PHACADRAFT_128418.
- L-Glutamine => L-Glutamate. 2 L-Glutamate + NAD+ <=> L-Glutamine + 2-Oxoglutarate + NADH + H+ (R00093, EC 1.4.1.14). Catalysed by glutamate synthase (NADH): PHACADRAFT_127541.
- CO2 => HCO3-. HCO3- + H+ <=> CO2 + H2O (R10092, EC 4.2.1.1). Catalysed by carbonic anhydrase: PHACADRAFT_246350, PHACADRAFT_246953, PHACADRAFT_23743.
- 2-Nitropropane => Nitrite. Ethylnitronate + Oxygen + Reduced FMN <=> Acetaldehyde + Nitrite + FMN + H2O (R00025, EC 1.13.12.16). Catalysed by nitronate monooxygenase: PHACADRAFT_141840, PHACADRAFT_254568, PHACADRAFT_263640.
- Formamide => Ammonia + Formate. Formamide + H2O <=> Formate + Ammonia (R00524, EC 3.5.1.49). Catalysed by formamidase: PHACADRAFT_89706.

Other genes on the map
- PHACADRAFT_206503: hypothetical protein [K02575]

Modules complete in this genome
- Assimilatory nitrate reduction, nitrate => ammonia (M00531)
